Sterol biosynthesis in Coptis chinensis

Class: Steroid biosynthesis. Proteins placed by automatic annotation (unreviewed entries).

Member: 24-methylenesterol C-methyltransferase (EC 2.1.1.143). Genes: IFM89_009338 (A0A835HLW7)
  24-methylidenelophenol + S-adenosyl-L-methionine = (Z)-24-ethylidenelophenol + S-adenosyl-L-homocysteine + H(+) [RHEA:21044]
